L-phenylalanine biosynthesis in Parastagonospora nodorum SN15

Class: Amino-acid biosynthesis. Proteins placed by automatic annotation (unreviewed entries).

Sub-pathway: phenylpyruvate from prephenate
Step 1 of 1: prephenate dehydratase (EC 4.2.1.51). Genes: JI435_094350 (A0A7U2F8Y3)
  prephenate + H(+) = 3-phenylpyruvate + CO2 + H2O [RHEA:21648]
